# Phosphonate and phosphinate metabolism - Periplaneta americana (American cockroach)
KEGG pathway pame00440
Organism: Periplaneta americana (American cockroach) (Eukaryotes > Animals > Insects > other Insecta)
Derived from the reference map by orthology, which does not show that the pathway is active here.
Class: Metabolism > Metabolism of other amino acids

Natural products containing carbon-phosphorous bonds, so-called C-P compounds, are derivatives of phosphonate and phosphinate with substitution of alkyl group for hydrogen of phosphorus-hydrogen bonds. C-P compounds have been found in many organisms, but only protists and bacteria, mostly Actinobacteria, have biosynthetic capacity. A common reaction in the biosynthetic pathway is C-P bond forming reaction from phosphoenolpyruvate (PEP) to phosphonopyruvate (PnPy) catalyzed by PEP phosphomutase. 2-Aminoethylphosphonate (AEP) is the most abundant C-P compound in the natural world. AEP derivatives include phosphonoprotein, phosphonoglycan, and phosphonolipid. Other known C-P compounds are bioactive substances used in medicine (antibiotics) and agriculture (herbicide) such as fosfomycin, FR-33289, rhizocticin, and bialaphos.

Reactions:
- 3-Phosphonopyruvate => Phosphonoacetaldehyde. 3-Phosphonopyruvate <=> Phosphonoacetaldehyde + CO2 (R04053, EC 4.1.1.82). Catalysed by phosphonopyruvate decarboxylase: 138707993.
- 2-Aminoethylphosphonate => CMP-2-aminoethylphosphonate. CTP + 2-Aminoethylphosphonate <=> Diphosphate + CMP-2-aminoethylphosphonate (R04247, EC 2.7.7.14). Catalysed by ethanolamine-phosphate cytidylyltransferase: Pect (138713644).
- CMP-2-aminoethylphosphonate => Diacylglyceryl-2-aminoethylphosphonate. CMP-2-aminoethylphosphonate + 1,2-Diacyl-sn-glycerol <=> CMP + Diacylglyceryl-2-aminoethylphosphonate (R04920, EC 2.7.8.1). Catalysed by ethanolaminephosphotransferase: 138695791; choline/ethanolamine phosphotransferase: bbc (138694963).
- N-Trimethyl-2-aminoethylphosphonate => CMP-N-trimethyl-2-aminoethylphosphonate. CTP + N-Trimethyl-2-aminoethylphosphonate <=> Diphosphate + CMP-N-trimethyl-2-aminoethylphosphonate (R02590, EC 2.7.7.15). Catalysed by choline-phosphate cytidylyltransferase: Pcyt2 (138695976).
- CMP-N-trimethyl-2-aminoethylphosphonate => Diacylglyceryl-N-trimethyl-2-aminoethylphosphonate. CMP-N-trimethyl-2-aminoethylphosphonate + 1,2-Diacyl-sn-glycerol <=> CMP + Diacylglyceryl-N-trimethyl-2-aminoethylphosphonate (R04922, EC 2.7.8.2). Catalysed by choline/ethanolamine phosphotransferase: bbc.
